# Caffeine metabolism - Anopheles moucheti
KEGG pathway amou00232
Organism: Anopheles moucheti (Eukaryotes > Animals > Insects > Diptera)
Projected from a reference pathway through KEGG orthologs, so not all of it need apply to this organism.
Only part of this genome's gene assignments is listed here.
Class: Metabolism > Biosynthesis of other secondary metabolites

[Reactions]
  1-Methylxanthine => 1-Methyluric acid. 1-Methylxanthine + H2O + Oxygen <=> 1-Methyluric acid + Hydrogen peroxide (R07942, EC 1.17.3.2). Catalysed by xanthine dehydrogenase/oxidase: 128300925, 128301016, ry (128302557), 128302558, 128303605, 128303905, 128304356, 128304392, 128305484.
  1,3,7-Trimethyluric acid => 3,6,8-Trimethylallantoin. 1,3,7-Trimethyluric acid + Oxygen + 2 H2O <=> 3,6,8-Trimethylallantoin + CO2 + Hydrogen peroxide (R07981, EC 1.7.3.3). Catalysed by urate oxidase: Uro (128304219).
  1,7-Dimethylxanthine => 1,7-Dimethyluric acid. 1,7-Dimethylxanthine + Oxygen + H2O <=> 1,7-Dimethyluric acid + Hydrogen peroxide (R07977, EC 1.17.3.2). Catalysed by xanthine dehydrogenase/oxidase: 128300925, 128301016, ry, 128302558, 128303605, 128303905, 128304356, 128304392, 128305484.
  Theobromine => 3,7-Dimethyluric acid. Theobromine + H2O + Oxygen <=> 3,7-Dimethyluric acid + Hydrogen peroxide (R07978, EC 1.17.3.2). Catalysed by xanthine dehydrogenase/oxidase: 128300925, 128301016, ry, 128302558, 128303605, 128303905, 128304356, 128304392, 128305484.
  7-Methylxanthine => 7-Methyluric acid. 7-Methylxanthine + Oxygen + H2O <=> 7-Methyluric acid + Hydrogen peroxide (R07979, EC 1.17.3.2). Catalysed by xanthine dehydrogenase/oxidase: 128300925, 128301016, ry, 128302558, 128303605, 128303905, 128304356, 128304392, 128305484.
